Pathway: Pantothenate and CoA biosynthesis - Parasynechococcus marenigrum
KEGG pathway syw00770
Organism: Parasynechococcus marenigrum (Prokaryotes > Bacteria > Cyanobacteriota > Parasynechococcus)
Derived from the reference map by orthology, which does not show that the pathway is active here.
Class: Metabolism > Metabolism of cofactors and vitamins

## Coenzyme A biosynthesis, pantothenate => CoA (module M00120, complete in this genome)
Step 1: Pantothenate => D-4'-Phosphopantothenate. ATP + Pantothenate <=> ADP + D-4'-Phosphopantothenate (R03018, EC 2.7.1.33). Catalysed by type III pantothenate kinase: SYNW2163.
Step 2: D-4'-Phosphopantothenate => (R)-4'-Phosphopantothenoyl-L-cysteine. CTP + D-4'-Phosphopantothenate + L-Cysteine <=> CMP + Diphosphate + (R)-4'-Phosphopantothenoyl-L-cysteine (R04231, EC 6.3.2.5). Catalysed by phosphopantothenoylcysteine decarboxylase / phosphopantothenate---cysteine ligase: dfp (SYNW0301).
Step 3: (R)-4'-Phosphopantothenoyl-L-cysteine => Pantetheine 4'-phosphate. (R)-4'-Phosphopantothenoyl-L-cysteine <=> Pantetheine 4'-phosphate + CO2 (R03269, EC 4.1.1.36). Catalysed by phosphopantothenoylcysteine decarboxylase / phosphopantothenate---cysteine ligase: dfp.
Step 4: Pantetheine 4'-phosphate <=> Dephospho-CoA. ATP + Pantetheine 4'-phosphate <=> Diphosphate + Dephospho-CoA (R03035, EC 2.7.7.3). Catalysed by pantetheine-phosphate adenylyltransferase: coaD (SYNW1248).
Step 5: Dephospho-CoA => CoA. ATP + Dephospho-CoA <=> ADP + CoA (R00130, EC 2.7.1.24). Catalysed by dephospho-CoA kinase: coaE (SYNW2354).

## Pantothenate biosynthesis, valine/L-aspartate => pantothenate (module M00119, partly present)
Step 1: L-Valine <=> 3-Methyl-2-oxobutanoic acid. L-Valine + 2-Oxoglutarate <=> 3-Methyl-2-oxobutanoic acid + L-Glutamate (R01214, EC 2.6.1.42). Catalysed by branched-chain amino acid aminotransferase: ilvE (SYNW1239).
Step 2: 3-Methyl-2-oxobutanoic acid => 2-Dehydropantoate. 5,10-Methylenetetrahydrofolate + 3-Methyl-2-oxobutanoic acid + H2O <=> Tetrahydrofolate + 2-Dehydropantoate (R01226, EC 2.1.2.11). Catalysed by 3-methyl-2-oxobutanoate hydroxymethyltransferase: panB (SYNW1645).
Step 3: 2-Dehydropantoate <=> (R)-Pantoate. Reaction R02472. No gene is listed for this step.
Step 4: New starting compound: L-Aspartate => beta-Alanine. Reaction R00489. No gene is listed for this step.
Step 5: (R)-Pantoate + beta-Alanine => Pantothenate. ATP + (R)-Pantoate + beta-Alanine <=> AMP + Diphosphate + Pantothenate (R02473, EC 6.3.2.1). Catalysed by pantoate ligase / CMP/dCMP kinase: panC (SYNW2027).

## Further reactions
* 3-Aminopropanal => beta-Alanine. 3-Aminopropanal + NAD+ + H2O <=> beta-Alanine + NADH + H+ (R00904, EC 1.2.1.3). Catalysed by aldehyde dehydrogenase (NAD+): SYNW1956.
* CoA + Apo-[acyl-carrier protein] => Acyl-carrier protein + Adenosine 3',5'-bisphosphate. CoA + Apo-[acyl-carrier protein] <=> Adenosine 3',5'-bisphosphate + Acyl-carrier protein (R01625, EC 2.7.8.-). Catalysed by 4'-phosphopantetheinyl transferase: SYNW2161.
* Pyruvate => (S)-2-Acetolactate. (S)-2-Acetolactate + CO2 <=> 2 Pyruvate (R00226, EC 2.2.1.6). Catalysed by acetolactate synthase I/II/III large subunit: ilvB (SYNW1746); acetolactate synthase I/III small subunit: ilvN (SYNW0680).
* (S)-2-Acetolactate => (R)-2,3-Dihydroxy-3-methylbutanoate. (R)-2,3-Dihydroxy-3-methylbutanoate + NADP+ <=> (S)-2-Acetolactate + NADPH + H+ (R04439, EC 1.1.1.86). Catalysed by ketol-acid reductoisomerase: ilvC (SYNW1650).
* (R)-2,3-Dihydroxy-3-methylbutanoate => 3-Methyl-2-oxobutanoic acid. (R)-2,3-Dihydroxy-3-methylbutanoate <=> 3-Methyl-2-oxobutanoic acid + H2O (R04441, EC 4.2.1.9). Catalysed by dihydroxy-acid dehydratase: ilvD (SYNW1123).
* 3-Ureidopropionate => beta-Alanine. 3-Ureidopropionate + H2O <=> beta-Alanine + CO2 + Ammonia (R00905, EC 3.5.1.6). Catalysed by beta-ureidopropionase / N-carbamoyl-L-amino-acid hydrolase: SYNW2452.
* Pantetheine => Pantetheine 4'-phosphate. ATP + Pantetheine <=> ADP + Pantetheine 4'-phosphate (R02971, EC 2.7.1.33). Catalysed by type III pantothenate kinase: SYNW2163.
* N-((R)-Pantothenoyl)-L-cysteine => (R)-4'-Phosphopantothenoyl-L-cysteine. ATP + N-((R)-Pantothenoyl)-L-cysteine <=> ADP + (R)-4'-Phosphopantothenoyl-L-cysteine (R04391, EC 2.7.1.33). Catalysed by type III pantothenate kinase: SYNW2163.

## Modules complete in this genome
* Valine/isoleucine biosynthesis, pyruvate => valine / 2-oxobutanoate => isoleucine (M00019)
* Coenzyme A biosynthesis, pantothenate => CoA (M00120)
